Organism: Cenchrus purpureus
Source: MapMan bin assignment (PLAZA 5.0)

Genes assigned to this bin (16):
GWHGAORA002478, GWHGAORA014338, GWHGAORA014344, GWHGAORA018819, GWHGAORA026350, GWHGAORA027058, GWHGAORA027986, GWHGAORA031492, GWHGAORA031504, GWHGAORA034910, GWHGAORA034979, GWHGAORA037487, GWHGAORA044904, GWHGAORA049419, GWHGAORA051792, GWHGAORA056394

MapMan bin: Multi-process regulation > Rop-GTPase regulatory system > ROP GTPase effector activities > GTPase effector (BDR)
Identifier: 27.4.5.3
Parent bin: Multi-process regulation > Rop-GTPase regulatory system > ROP GTPase effector activities
